One subsystem of EMBL GEMs Bartonella henselae str Houston 1, a genome-scale metabolic model of Bartonella henselae str Houston 1: 20 reactions and 11 genes.
The model file names no subsystems; reactions are grouped by the subsystem or pathway that their identifiers have in BiGG, VMH, KEGG or MetaCyc, so a group may be only a fragment of its pathway.

1. Calcium / sodium antiporter (1:1)
   Calcium [cytosol] + Sodium [periplasm] ⇌ Sodium [cytosol] + Calcium [periplasm]

2. Chloride transport out via proton antiport (2:1) (periplasm)
   H+ [cytosol] + 2 Chloride [periplasm] → 2 Chloride [cytosol] + H+ [periplasm]

3. Cobalt (Co+2) transport out via proton antiport (periplasm)
   Co2+ [cytosol] + H+ [periplasm] → H+ [cytosol] + Co2+ [periplasm]
   Genes: K8O99_RS05055 [WP_011181037_1]

4. Copper transport in via permease (no H+)
   Cu2+ [periplasm] → Cu2+ [cytosol]

5. Iron (III) transport via ABC system (periplasm to cytoplasm), EC 3.6.3.30
   ATP [cytosol] + H2O [cytosol] + Fe3+ [periplasm] → ADP [cytosol] + Fe3+ [cytosol] + H+ [cytosol] + Phosphate [cytosol]

6. Fe-enterobactin transport via ABC system (periplasm), EC 3.6.3.34
   ATP [cytosol] + H2O [cytosol] + Fe-enterobactin [periplasm] → ADP [cytosol] + Fe-enterobactin [cytosol] + H+ [cytosol] + Phosphate [cytosol]

7. Fe-enterobactin reduction (Fe(III)-unloading)
   2 Fe-enterobactin + Reduced FMN → 2 Enterochelin + 2 Fe2+ + FMN + 2 H+  (cytosol)

8. Iron (Fe+2) transport out via proton antiport (periplasm)
   Fe2+ [cytosol] + H+ [periplasm] → H+ [cytosol] + Fe2+ [periplasm]
   Genes: K8O99_RS05055 [WP_011181037_1]

9. Enterochelin transport (secretion periplasm)
   Enterochelin [periplasm] + H+ [periplasm] → H+ [cytosol] + Enterochelin [extracellular space]
   Genes: K8O99_RS04420 [WP_011180926_1]

10. Magnesium (Mg+2) ABC transporter (ubtake, periplasm), EC 3.6.3.2
   ATP [cytosol] + H2O [cytosol] + Magnesium [periplasm] → ADP [cytosol] + H+ [cytosol] + Magnesium [cytosol] + Phosphate [cytosol]
   Genes: mgtE [WP_011180123_1]

11. Sodium proton antiporter (H:NA is 2) (periplasm)
   Sodium [cytosol] + 2 H+ [periplasm] → 2 H+ [cytosol] + Sodium [periplasm]
   Genes: nhaA [WP_011180340_1]

12. Sodium transport out via proton antiport (cytoplasm to periplasm)
   Sodium [cytosol] + H+ [periplasm] → H+ [cytosol] + Sodium [periplasm]
   Genes: K8O99_RS05335 [WP_011181083_1]

13. Ammonia reversible transport (periplasm)
   Ammonium [periplasm] ⇌ Ammonium [cytosol]
   Genes: none (spontaneous)

14. Nickle (Ni+2) transport out via proton antiport (periplasm)
   Nickel [cytosol] + H+ [periplasm] → H+ [cytosol] + Nickel [periplasm]
   Genes: K8O99_RS05055 [WP_011181037_1]

15. Sulfate transport in via proton symport (periplasm to cytoplasm)
   H+ [periplasm] + Sulfate [periplasm] → H+ [cytosol] + Sulfate [cytosol]

16. Zinc (Zn+2) transport out via proton antiport (periplasm)
   Zinc [cytosol] + H+ [periplasm] → H+ [cytosol] + Zinc [periplasm]
   Genes: K8O99_RS05055 [WP_011181037_1]

17. Potassium transport in via proton symport (periplasm)
   H+ [periplasm] + Potassium [periplasm] → H+ [cytosol] + Potassium [cytosol]
   Genes: trkA [WP_011180515_1] or (trkA [WP_011180515_1] and K8O99_RS04900 [WP_011181008_1])

18. Potassium transport out via proton antiport (periplasm)
   Potassium [cytosol] + H+ [periplasm] → H+ [cytosol] + Potassium [periplasm]
   Genes: K8O99_RS05335 [WP_011181083_1]

19. Manganese (Mn+2) transport out via proton antiport (periplasm)
   Mn2+ [cytosol] + H+ [periplasm] → H+ [cytosol] + Mn2+ [periplasm]
   Genes: K8O99_RS05055 [WP_011181037_1]

20. Manganese Mn2 transport via ABC system periplasm, EC 3.6.3.35
   ATP [cytosol] + H2O [cytosol] + Mn2+ [periplasm] → ADP [cytosol] + H+ [cytosol] + Mn2+ [cytosol] + Phosphate [cytosol]
   Genes: K8O99_RS07915 [WP_011180047_1] and K8O99_RS07920 [WP_011180048_1] and K8O99_RS07930 [WP_011180050_1] and K8O99_RS07925 [WP_034447584_1]

Genes: K8O99_RS05055, K8O99_RS04420, trkA, K8O99_RS04900, K8O99_RS05335, mgtE, K8O99_RS07915, K8O99_RS07920, K8O99_RS07930, K8O99_RS07925, nhaA

Subsystem: Inorganic Ion Transport and Metabolism